Hallmark of cancer: sustaining proliferative signaling
Organism: Pan troglodytes. WikiPathways WP5475.
This pathway was inferred from Homo sapiens pathway WP5475.gpml (WP5475_r20261122115409) with a 97.0% conversion rate.
Classified as: cancer pathway; signaling pathway

The proliferative signalling is one of the hallmarks of cancer.

How the pathway is wired (the order is not curated; it follows the arrows of the diagram):
1. FZD6 -| GSK3B:Phosphate:APC:CK1:AXIN2 complex
2. GSK3B:Phosphate:APC:CK1:AXIN2 complex stimulates CTNNB1 [nucleus]
3. GSK3B:Phosphate:APC:CK1:AXIN2 complex -| JUP:CTNNB1 complex
4. CTNNB1 [nucleus] -> Proteosomal Degradation
5. CTNNB1 [nucleus] binds BCL9:PYGO1 complex
6. BCL9:PYGO1 complex stimulates TCF3:LEF1 complex
7. TCF3:LEF1 complex -> SALL4 [nucleus]
8. TCF3:LEF1 complex -> CCND1 [nucleus]
9. TCF3:LEF1 complex -> MYC [nucleus]
10. TCF3:LEF1 complex -> PPARD [nucleus]
11. SALL4 [nucleus] stimulates JUP:CTNNB1 complex
12. (FGFR2, KDR, INSR, FGFR3, IGF1R, KIT, FGFR1, EPHA2, EGFR, CSF1R, FGFR4, FLT1, FLT4, NGFR, MET, PDGFRA, PDGFRB, TEK, FLT3, NTRK1, NTRK2) -> (PIK3CA, PIK3CB, PIK3CD, PIK3CG)
13. (FGFR2, KDR, INSR, FGFR3, IGF1R, KIT, FGFR1, EPHA2, EGFR, CSF1R, FGFR4, FLT1, FLT4, NGFR, MET, PDGFRA, PDGFRB, TEK, FLT3, NTRK1, NTRK2) -> HRAS
14. (FGFR2, KDR, INSR, FGFR3, IGF1R, KIT, FGFR1, EPHA2, EGFR, CSF1R, FGFR4, FLT1, FLT4, NGFR, MET, PDGFRA, PDGFRB, TEK, FLT3, NTRK1, NTRK2) -> STAT3:JAK2 complex
15. HRAS -> HRAS
16. STAT3:JAK2 complex -> (AKT2, AKT3, AKT1)
17. (AKT2, AKT3, AKT1) -> AKT1S1:TELO2:TTI1:MLST8:DEPTOR:MTOR:RPTOR complex
18. (AKT2, AKT3, AKT1) -> GSK3B:Phosphate:APC:CK1:AXIN2 complex
19. (AKT2, AKT3, AKT1) -> MDM2 [nucleus] (PMID 26358421)
20. (AKT2, AKT3, AKT1) -| FOXO1
21. (AKT2, AKT3, AKT1) -| (TSC1, TSC2)
22. (AKT2, AKT3, AKT1) -> CHUK:IKBKB {P}:IKBKG complex (PMID 26078352)
23. MDM2 [nucleus] -> MDM2 [nucleus]
24. MDM2 [nucleus] -| CDKN1A [nucleus] (PMID 26358421)
25. MDM2 [nucleus] -> (AKT2, AKT3, AKT1) (PMID 26358421)
26. MDM2 [nucleus] -| TP53 [nucleus]
27. TP53 [nucleus] -> MDM2 [nucleus] (PMID 27282309)
28. (TSC1, TSC2) -> RHEB
29. RHEB -> AKT1S1:TELO2:TTI1:MLST8:DEPTOR:MTOR:RPTOR complex
30. ULK2 -| AKT1S1:TELO2:TTI1:MLST8:DEPTOR:MTOR:RPTOR complex
31. AML1:RUNX1T1 complex stimulates JUP:CTNNB1 complex
32. RARA:PML complex stimulates JUP:CTNNB1 complex
33. ZBTB16:RARA complex stimulates JUP:CTNNB1 complex
34. PTK2:SRC complex -> (PIK3CA, PIK3CB, PIK3CD, PIK3CG) (PMID 32882916)
35. PTK2:SRC complex -> HRAS (PMID 32882916)
36. GTP:HRAS complex -> RAF1 (PMID 23395095)
37. RAF1 -> (MAP2K1, MAP2K2) (PMID 23395095)
38. (MAP2K1, MAP2K2) -> (MAPK3, MAPK1) (PMID 23395095, 32882916)
39. IL11 -> IL6
40. IL6 binds IL6R
41. IL6R => STAT3:JAK2 complex
42. RELA:NFKBIA:REL:NFKB1:NFKBIE complex modifies RELA:NFKBIA {P}:REL:NFKB1:NFKBIE {P} complex (stimulated by CHUK:IKBKB {P}:IKBKG complex)
43. RELA:NFKBIA {P}:REL:NFKB1:NFKBIE {P} complex => RELA:REL:NFKB1 complex
44. RETN -> (PIK3CA, PIK3CB, PIK3CD, PIK3CG)
45. RETN -> (RAF1, BRAF)
46. RETN -> CHUK:IKBKB {P}:IKBKG complex
47. GDP => GTP (requires (SOS2, SOS1); PMID 25323927, 17540168, 17112607, 29610148)
48. KRAS stimulates RAF1 (PMID 25907612, 15664191)
49. KRAS stimulates BRAF (stimulated by KSR1; PMID 25907612, 15664191, 29433126)
50. BRAF stimulates (MAP2K2, MAP2K1) (PMID 17112607, 18668205, 25907612)
51. (MAP2K2, MAP2K1) stimulates MAPK3 (PMID 17112607, 18668205, 25907612)
52. MAPK3 stimulates MAPK3 [nucleus] (PMID 17112607, 18668205)
53. MAPK3 -| BRAF (PMID 15664191, 19933846)
54. MAPK3 -| GAREM2
55. MAPK3 [nucleus] stimulates (ELK1, FOS, MYC, c-JUN) (PMID 17112607, 18668205)
56. GAREM2 stimulates (SOS2, SOS1) (PMID 17112607, 25323927)
57. PIP3 -> PIP2 (inhibited by PTEN)
58. PIP3 -> (AKT2, AKT3, AKT1)
59. PIP2 -> PIP3 (catalysed by (PIK3CA, PIK3CB, PIK3CD, PIK3CG))

Also drawn, without a connecting line: SHC1; GRB2; SOS1

Members (98): IL11, TP53, RETN, RAF1, HRAS, GRB2, TSC1, SHC1, ULK2, FOXO1, MAPK3, PTK2, RHEB, MAP2K1, TSC2, SRC, PTEN, SOS1, PIK3CA, PIK3CB, PIK3CD, PIK3CG, MAPK1, MAP2K2, AKT1S1, TELO2, TTI1, MLST8, DEPTOR, MTOR, RPTOR, MDM2, CDKN1A, FGFR2, KDR, INSR, FGFR3, IGF1R, KIT, FGFR1, EPHA2, EGFR, CSF1R, FGFR4, FLT1, FLT4, NGFR, MET, PDGFRA, PDGFRB, TEK, FLT3, NTRK1, NTRK2, IL6, AKT2, STAT3, AKT3, AKT1, IL6R, JAK2, RELA, NFKBIA, REL, NFKB1, NFKBIE, CHUK, IKBKB, IKBKG, JUP, MYC, TCF3, LEF1, PPARD, GSK3B, FZD6, WNT1, RARA, ZBTB16, CCND1, BCL9, RUNX1T1, PML, CTNNB1, LRP6, APC, CK1, LRP5, AXIN2, SALL4, PYGO1, KSR1, ELK1, FOS, KRAS, SOS2, BRAF, GAREM2

Compounds: PIP3, GDP, PIP2, GTP, Phosphate

Diagram labels: PI3K; Activation of Wnt Pathway; Transcription
Notes on components:
- TCF3: TCF Not Specified
- LEF1: LEF Not Specified
- FZD6: Frizzled Not Specified
- WNT1: Wnt Not Specified
- PYGO1: PYGO Not Specified
- KRAS: RAS protein has three isoforms ( K,N and H RAS). the isoforms differ in ability of activating RAF protein, the isoform which is responsable the most of activating of Raf protein is Kras> also, HRAS has the ability of activating the RAF proteins but less efficiently than KRAS. (PMID: 9727023)
- MAPK3: Also known as ERK
Literature for components:
- ULK2: PMID 31283845
- RPTOR: PMID 27507853
- KSR1: PMID 29433126
- KRAS: PMID 17540175, 21924373, 3283542, 22589270, 9727023, 11278702, 3283656, 10468914, 12866375, 26878173, 10951588, 16785999, 25323927
- MAP2K1: PMID 15781663
- SOS2: PMID 17112607
- MAPK3: PMID 19933846, 15781663
- SHC1: PMID 15982921
- BRAF: PMID 25907612, 19933846, 14602780, 12670889, 15781663, 28323937
- SOS1: PMID 17112607
- GAREM2: PMID 15982921
References:
- Huleihel M et al. (1986) Characterization of murine A-raf, a new oncogene related to the v-raf oncogene. Mol Cell Biol. PMID 3491291
- Lavoie H et al. (2015) Regulation of RAF protein kinases in ERK signalling. Nat Rev Mol Cell Biol. PMID 25907612
- Melo M et al. (2017) TERT, BRAF, and NRAS in Primary Thyroid Cancer and Metastatic Disease. J Clin Endocrinol Metab. PMID 28323937
- Vitagliano D et al. (2006) Thyroid targeting of the N-ras(Gln61Lys) oncogene in transgenic mice results in follicular tumors that progress to poorly differentiated carcinomas. Oncogene. PMID 16785999
- Cox AD et al. (2014) Drugging the undruggable RAS: Mission possible? Nat Rev Drug Discov. PMID 25323927
- Bandaru P et al. (2019) The Interdependent Activation of Son-of-Sevenless and Ras. Cold Spring Harb Perspect Med. PMID 29610148
- Walsh AB et al. (2001) Differential activation of the Rac pathway by Ha-Ras and K-Ras. J Biol Chem. PMID 11278702
- Kato S et al. (2016) Genomic Landscape of Malignant Mesotheliomas. Mol Cancer Ther. PMID 27507853
- Benedetti S et al. (2015) Reactive oxygen species a double-edged sword for mesothelioma. Oncotarget. PMID 26078352
- Saavedra HI et al. (2000) The RAS oncogene induces genomic instability in thyroid PCCL3 cells via the MAPK pathway. Oncogene. PMID 10951588
- Kimura ET et al. (2003) High prevalence of BRAF mutations in thyroid cancer: genetic evidence for constitutive activation of the RET/PTC-RAS-BRAF signaling pathway in papillary thyroid carcinoma. Cancer Res. PMID 12670889
- Marie-Claude Jaurand et al. (2015) Biomolecular Pathways and Malignant Pleural Mesothelioma Malignant Pleural Mesothelioma: Present Status and Future Directions. DOI 10.2174/9781681081946116010017
- Gupta S et al. (2007) Binding of ras to phosphoinositide 3-kinase p110alpha is required for ras-driven tumorigenesis in mice. Cell. PMID 17540175
- Hylebos M et al. (2016) The Genetic Landscape of Malignant Pleural Mesothelioma: Results from Massively Parallel Sequencing. J Thorac Oncol. PMID 27282309
- Urso L et al. (2016) Critical review about MDM2 in cancer: Possible role in malignant mesothelioma and implications for treatment. Crit Rev Oncol Hematol. PMID 26358421
- Shaul YD et al. (2007) The MEK/ERK cascade: from signaling specificity to diverse functions. Biochim Biophys Acta. PMID 17112607
- Prior IA et al. (2012) Ras trafficking, localization and compartmentalized signalling. Semin Cell Dev Biol. PMID 21924373
- Yan J et al. (1998) Ras isoforms vary in their ability to activate Raf-1 and phosphoinositide 3-kinase. J Biol Chem. PMID 9727023
- Mitsutake N et al. (2005) Conditional BRAFV600E expression induces DNA synthesis, apoptosis, dedifferentiation, and chromosomal instability in thyroid PCCL3 cells. Cancer Res. PMID 15781663
- Bos JL (1988) The ras gene family and human carcinogenesis. Mutat Res. PMID 3283542
- Nikiforova MN et al. (2003) BRAF mutations in thyroid tumors are restricted to papillary carcinomas and anaplastic or poorly differentiated carcinomas arising from papillary carcinomas. J Clin Endocrinol Metab. PMID 14602780
- Lavoie H et al. (2018) MEK drives BRAF activation through allosteric control of KSR proteins. Nature. PMID 29433126
- Landa I et al. (2016) Genomic and transcriptomic hallmarks of poorly differentiated and anaplastic thyroid cancers. J Clin Invest. PMID 26878173
- Ritt DA et al. (2010) Impact of feedback phosphorylation and Raf heterodimerization on normal and mutant B-Raf signaling. Mol Cell Biol. PMID 19933846
- Rapp UR et al. (1983) Structure and biological activity of v-raf, a unique oncogene transduced by a retrovirus. Proc Natl Acad Sci U S A. PMID 6308607
- Ikawa S et al. (1988) B-raf, a new member of the raf family, is activated by DNA rearrangement. Mol Cell Biol. PMID 3043188
- Suárez HG et al. (1988) Detection of activated ras oncogenes in human thyroid carcinomas. Oncogene. PMID 3283656
- Dougherty MK et al. (2005) Regulation of Raf-1 by direct feedback phosphorylation. Mol Cell. PMID 15664191
- Prior IA et al. (2012) A comprehensive survey of Ras mutations in cancer. Cancer Res. PMID 22589270
- Krishna M et al. (2008) The complexity of mitogen-activated protein kinases (MAPKs) made simple. Cell Mol Life Sci. PMID 18668205
- Esapa CT et al. (1999) Prevalence of Ras mutations in thyroid neoplasia. Clin Endocrinol (Oxf). PMID 10468914
- Zhu Z et al. (2003) Molecular profile and clinical-pathologic features of the follicular variant of papillary thyroid carcinoma. An unusually high prevalence of ras mutations. Am J Clin Pathol. PMID 12866375
- Mossman BT et al. (2013) New insights into understanding the mechanisms, pathogenesis, and management of malignant mesotheliomas. Am J Pathol. PMID 23395095
- Cakiroglu E et al. (2020) Genomics and Functional Genomics of Malignant Pleural Mesothelioma. Int J Mol Sci. PMID 32882916
- Arighi E et al. (2005) RET tyrosine kinase signaling in development and cancer. Cytokine Growth Factor Rev. PMID 15982921
- Carbone M et al. (2019) Mesothelioma: Scientific clues for prevention, diagnosis, and therapy. CA Cancer J Clin. PMID 31283845
- Bos JL et al. (2007) GEFs and GAPs: critical elements in the control of small G proteins. Cell. PMID 17540168